DUMP biosynthesis in Gossypium hirsutum

Class: Pyrimidine metabolism. Proteins placed by automatic annotation (unreviewed entries).

Sub-pathway: dUMP from dCTP (dUTP route)
Step 2 of 2: dUTP diphosphatase (EC 3.6.1.23). Genes: LOC107905417 (A0A1U8JB47), LOC107960408 (A0A1U8PM16)
  dUTP + H2O = dUMP + diphosphate + H(+) [RHEA:10248]
